5-phospho-alpha-D-ribose 1-diphosphate biosynthesis in Butyricicoccus pullicaecorum 1.2

Class: Metabolic intermediate biosynthesis. Proteins placed by automatic annotation (unreviewed entries).

Sub-pathway: 5-phospho-alpha-D-ribose 1-diphosphate from D-ribose 5-phosphate (route I)
Step 1 of 1: ribose-phosphate diphosphokinase (EC 2.7.6.1). Genes: prs (HMPREF1526_00157, R8W3R7)
  D-ribose 5-phosphate + ATP = 5-phospho-alpha-D-ribose 1-diphosphate + AMP + H(+) [RHEA:15609]
